# Coenzyme metabolism > tetrahydrofolate metabolism > dihydrofolate reductase

Organism: Ananas comosus
Source: MapMan bin assignment (PLAZA 5.0)

Genes assigned to this bin (2):
- Aco020571
- Aco012780

Identifier: 7.5.5
Parent bin: Coenzyme metabolism > tetrahydrofolate metabolism
